MapMan bin: Protein translocation > endoplasmic reticulum > GET post-translational insertion system > GET4-GET5 scaffold subcomplex
Species: Marchantia polymorpha
Database: MapMan bin assignment (MapMan store resource 538)
Identifier: 23.3.2.4
Parent bin: Protein translocation > endoplasmic reticulum > GET post-translational insertion system
Child terms with annotated genes: Protein translocation > endoplasmic reticulum > GET post-translational insertion system > GET4-GET5 scaffold subcomplex > GET3-recruitment component GET4 (1); Protein translocation > endoplasmic reticulum > GET post-translational insertion system > GET4-GET5 scaffold subcomplex > component SGT2 (1)

Protein translocation > endoplasmic reticulum > GET post-translational insertion system > GET4-GET5 scaffold subcomplex > GET3-recruitment component GET4 (1):
- mapoly0019s0063

Protein translocation > endoplasmic reticulum > GET post-translational insertion system > GET4-GET5 scaffold subcomplex > component SGT2 (1):
mapoly0102s0012
